# Carbohydrate metabolism > starch metabolism > biosynthesis > starch synthase activities > starch synthase (SSIV)

Organism: Erigeron canadensis
Source: MapMan bin assignment (PLAZA 5.0)

Genes assigned to this bin (1):
- ECA236G3134

Identifier: 3.2.2.4.4
Parent bin: Carbohydrate metabolism > starch metabolism > biosynthesis > starch synthase activities
